Citric Acid Cycle in Pseudomonas caeni DSM 24390
Subsystem of EMBL GEMs Pseudomonas caeni DSM 24390, a genome-scale metabolic model of Pseudomonas caeni DSM 24390. It holds 11 reactions and 16 genes.
The model file names no subsystems; reactions are grouped by the subsystem or pathway that their identifiers have in BiGG, VMH, KEGG or MetaCyc, so a group may be only a fragment of its pathway.

1. Oxoglutarate dehydrogenase (dihydrolipoamide S-succinyltransferase) (AKGDb), EC 2.3.1.61
   CoA + S Succinyldihydrolipoamide => Succinyl-CoA + Dihydrolipoamide  (cytosol)
   Genes: WP_022966467.1

2. Succinyl-CoA synthetase (ADP-forming) (SUCOAS), EC 6.2.1.5
   ATP + CoA + Succinate <=> ADP + Phosphate + Succinyl-CoA  (cytosol)
   Genes: WP_022966469.1 and WP_022966470.1

3. Fumarase (FUM), EC 4.2.1.2
   Fumarate + H2O <=> L-Malate  (cytosol)
   Genes: WP_022965660.1 or WP_022967584.1

4. Malate dehydrogenase (ubiquinone 8 as acceptor) (MDH2)
   L-Malate + Ubiquinone-8 => Oxaloacetate + Ubiquinol-8  (cytosol)
   Genes: WP_022965227.1

5. Citrate synthase (CS), EC 2.3.3.3
   Acetyl-CoA + H2O + Oxaloacetate => Citrate + CoA + H+  (cytosol)
   Genes: WP_022966461.1

6. Aconitase (ACONT), EC 4.2.1.3
   Citrate <=> Isocitrate  (cytosol)
   Genes: WP_022966626.1 or WP_022966821.1

7. Aconitase (half-reaction B, Isocitrate hydro-lyase) (ACONTb), EC 4.2.1.3
   Cis-Aconitate + H2O <=> Isocitrate  (cytosol)
   Genes: WP_022966626.1 or WP_022966821.1

8. Isocitrate dehydrogenase (NADP) (ICDHyr), EC 1.1.1.42
   Isocitrate + NADP+ <=> 2-Oxoglutarate + CO2 + NADPH  (cytosol)
   Genes: WP_022966781.1

9. 2-Oxogluterate dehydrogenase (AKGDH), EC 2.3.1.61
   2-Oxoglutarate + CoA + NAD+ => CO2 + NADH + Succinyl-CoA  (cytosol)
   Genes: WP_022966466.1 and WP_022966467.1 and WP_022966468.1

10. Aconitase (half-reaction A, Citrate hydro-lyase) (ACONTa), EC 4.2.1.3
   Citrate <=> Cis-Aconitate + H2O  (cytosol)
   Genes: WP_022966626.1 or WP_022966821.1

11. Succinate dehydrogenase (SUCD1), EC 1.3.5.1
   FADH2 + Fumarate => FAD + Succinate  (cytosol)
   Genes: WP_022966462.1 and WP_022966463.1 and WP_022966464.1 and WP_028244289.1

Genes: WP_022966626.1, WP_022966821.1, WP_022966467.1, WP_022966466.1, WP_022966468.1, WP_022966461.1, WP_022965660.1, WP_022967584.1, WP_022966781.1, WP_022965227.1, WP_022966462.1, WP_022966463.1, WP_022966464.1, WP_028244289.1, WP_022966469.1, WP_022966470.1